Organism: Shewanella baltica OS155. Proteins placed by automatic annotation (unreviewed entries).

Sub-pathway: L-histidine from 5-phospho-alpha-D-ribose 1-diphosphate
Step 3 of 9: phosphoribosyl-AMP cyclohydrolase (EC 3.5.4.19); phosphoribosyl-ATP diphosphatase (EC 3.6.1.31). Genes: hisI (Sbal_2432, A3D5B2)
  1-(5-phospho-beta-D-ribosyl)-5'-AMP + H2O = 1-(5-phospho-beta-D-ribosyl)-5-[(5-phospho-beta-D-ribosylamino)methylideneamino]imidazole-4-carboxamide [RHEA:20049]
  1-(5-phospho-beta-D-ribosyl)-ATP + H2O = 1-(5-phospho-beta-D-ribosyl)-5'-AMP + diphosphate + H(+) [RHEA:22828]
Step 5 of 9: imidazole glycerol-phosphate synthase (EC 4.3.2.10); glutaminase (EC 3.5.1.2). Genes: hisH (Sbal_2429, A3D5A9)
  5-[(5-phospho-1-deoxy-D-ribulos-1-ylimino)methylamino]-1-(5-phospho-beta-D-ribosyl)imidazole-4-carboxamide + L-glutamine = D-erythro-1-(imidazol-4-yl)glycerol 3-phosphate + 5-amino-1-(5-phospho-beta-D-ribosyl)imidazole-4-carboxamide + L-glutamate + H(+) [RHEA:24793]
  L-glutamine + H2O = L-glutamate + NH4(+) [RHEA:15889]
Step 6 of 9: imidazoleglycerol-phosphate dehydratase (EC 4.2.1.19); histidinol-phosphatase (EC 3.1.3.15). Genes: hisB (Sbal_2428, A3D5A8)
  D-erythro-1-(imidazol-4-yl)glycerol 3-phosphate = 3-(imidazol-4-yl)-2-oxopropyl phosphate + H2O [RHEA:11040]
  L-histidinol phosphate + H2O = L-histidinol + phosphate [RHEA:14465]
Step 7 of 9: histidinol-phosphate transaminase (EC 2.6.1.9). Genes: hisC (Sbal_2427, A3D5A7)
  L-histidinol phosphate + 2-oxoglutarate = 3-(imidazol-4-yl)-2-oxopropyl phosphate + L-glutamate [RHEA:23744]
Step 9 of 9: histidinol dehydrogenase (EC 1.1.1.23). Genes: hisD (Sbal_2426, A3D5A6)
  L-histidinol + 2 NAD(+) + H2O = L-histidine + 2 NADH + 3 H(+) [RHEA:20641]

Pathway: L-histidine biosynthesis (amino-acid biosynthesis) in Shewanella baltica OS155.
